Organism: Paraburkholderia sediminicola. Proteins placed by automatic annotation (unreviewed entries).

Sub-pathway: formate from formaldehyde (glutathione route)
Step 1 of 3: S-(hydroxymethyl)glutathione synthase (EC 4.4.1.22). Genes: gfa (LMG24238_03344, A0A6J5B9F9)
  S-(hydroxymethyl)glutathione = glutathione + formaldehyde [RHEA:22488]

Pathway: formaldehyde degradation (one-carbon metabolism) in Paraburkholderia sediminicola.
